Pathway: Lysine degradation - Polaribacter huanghezhanensis
KEGG pathway phg00310
Organism: Polaribacter huanghezhanensis (Prokaryotes > Bacteria > Bacteroidota > Polaribacter)
Derived from the reference map by orthology, which does not show that the pathway is active here.
Class: Metabolism > Amino acid metabolism

## Reactions
  Glutaryl-CoA => Crotonoyl-CoA. Glutaryl-CoA + Electron-transferring flavoprotein <=> Crotonoyl-CoA + Reduced electron-transferring flavoprotein + CO2 (R02488, EC 1.3.8.6). Catalysed by glutaryl-CoA dehydrogenase: mmgC_1 (KCTC32516_00881).
  Acetoacetyl-CoA => Acetyl-CoA. 2 Acetyl-CoA <=> CoA + Acetoacetyl-CoA (R00238, EC 2.3.1.9). Catalysed by acetyl-CoA C-acetyltransferase: phaA (KCTC32516_01650).
  L-2-Aminoadipate 6-semialdehyde <=> L-2-Aminoadipate (R13037). Catalysed by L-aminoadipate-semialdehyde dehydrogenase: betB (KCTC32516_00761).
  [Dihydrolipoyllysine-residue succinyltransferase] S-glutaryldihydrolipoyllysine => Glutaryl-CoA. Glutaryl-CoA + Enzyme N6-(dihydrolipoyl)lysine <=> CoA + [Dihydrolipoyllysine-residue succinyltransferase] S-glutaryldihydrolipoyllysine (R02571, EC 2.3.1.61). Catalysed by 2-oxoglutarate dehydrogenase E2 component (dihydrolipoamide succinyltransferase): pdhC_1 (KCTC32516_01506), sucB (KCTC32516_01015).
  Enzyme N6-(dihydrolipoyl)lysine => Enzyme N6-(lipoyl)lysine. Enzyme N6-(dihydrolipoyl)lysine + NAD+ <=> Enzyme N6-(lipoyl)lysine + NADH + H+ (R07618, EC 1.8.1.4). Catalysed by dihydrolipoyl dehydrogenase: lpd (KCTC32516_02344), KCTC32516_01122.
  4-Trimethylammoniobutanal => 4-Trimethylammoniobutanoate. 4-Trimethylammoniobutanal + NAD+ + H2O <=> 4-Trimethylammoniobutanoate + NADH + H+ (R03283, EC 1.2.1.3). Catalysed by aldehyde dehydrogenase (NAD+): alkH (KCTC32516_01174).
